A KEGG organism pathway
Organism: Aminobacter niigataensis (Prokaryotes > Bacteria > Alphaproteobacteria > Aminobacter)
Genes are placed on KEGG's reference pathway by orthology. The organism may not use every step.

Reaction sequence 1:
Step 1: Nitrate <=> Nitrite. Nitrite + Acceptor + H2O <=> Nitrate + Reduced acceptor (R00798, EC 1.7.99.-). Catalysed by assimilatory nitrate reductase catalytic subunit: nasA (AMD1_2587); nitrate reductase (cytochrome): napA (AMD1_2561); nitrate reductase (cytochrome), electron transfer subunit: napB (AMD1_2562).
Step 2: Nitrite => Ammonia. Ammonia + 3 NAD+ + 2 H2O <=> Nitrite + 3 NADH + 3 H+ (R00787, EC 1.7.1.4). Catalysed by nitrite reductase [NAD(P)H] small subunit: AMD1_2586; nitrite reductase [NAD(P)H] large subunit: nasD (AMD1_2585). Alternatively: Ammonia + 3 NADP+ + 2 H2O <=> Nitrite + 3 NADPH + 3 H+ (R00789, EC 1.7.1.4). Catalysed by nitrite reductase [NAD(P)H] small subunit: AMD1_2586; nitrite reductase [NAD(P)H] large subunit: nasD.

Reaction sequence 2 (genes listed for only part of it):
Step 1: Nitrate <=> Nitrite. Reaction R00798 (nasA, napA, napB), as in step 1 of reaction sequence 1.
- Alternative to step 1: Nitrate => Nitrite. 2 Ferrocytochrome + Nitrate <=> 2 Ferricytochrome + Nitrite + H2O (R03071, EC 1.9.6.1). Catalysed by nitrate reductase (cytochrome): napA.
Step 2: Nitrite => Nitric oxide. Nitric oxide + H2O + Ferricytochrome c <=> Nitrite + Ferrocytochrome c + H+ (R00783, EC 1.7.2.1). Catalysed by nitrite reductase (NO-forming): nirK (AMD1_2569). Alternatively: Nitric oxide + H2O + Oxidized azurin <=> Nitrite + Reduced azurin + H+ (R00785, EC 1.7.2.1). Catalysed by nitrite reductase (NO-forming): nirK.
Step 3: Nitric oxide => Nitrous oxide. 2 Nitric oxide + 2 Ferrocytochrome c + 2 H+ <=> Nitrous oxide + 2 Ferricytochrome c + H2O (R00294, EC 1.7.2.5). Catalysed by nitric oxide reductase subunit C: norC (AMD1_2574); nitric oxide reductase subunit B: norB (AMD1_2575).
Step 4: Nitrous oxide => Nitrogen. Reaction R02804. No gene is listed for this step.

Further reactions:
- Carbamoyl phosphate => Carbamate. ATP + Carbamate <=> ADP + Carbamoyl phosphate (R01395, EC 2.7.2.2). Catalysed by carbamate kinase: arcC (AMD1_3123), arcC (AMD1_3156).
- Ammonia => L-Glutamine. ATP + L-Glutamate + Ammonia <=> ADP + Orthophosphate + L-Glutamine (R00253, EC 6.3.1.2). Catalysed by glutamine synthetase: puuA (AMD1_1920), AMD1_1972, glnII (AMD1_3341), glnA (AMD1_3346), AMD1_4690, gmas (AMD1_PA0294).
- L-Glutamate <=> Ammonia. L-Glutamate + NAD+ + H2O <=> 2-Oxoglutarate + Ammonia + NADH + H+ (R00243, EC 1.4.1.2). Catalysed by glutamate dehydrogenase: gdhB (AMD1_1218).
- L-Glutamate <=> Ammonia. L-Glutamate + NADP+ + H2O <=> 2-Oxoglutarate + Ammonia + NADPH + H+ (R00248, EC 1.4.1.13, 1.4.1.4). Catalysed by glutamate dehydrogenase (NADP+): gdhA (AMD1_1005); glutamate synthase (NADPH) large chain: gltB (AMD1_2017); glutamate synthase (NADPH) small chain: gltD (AMD1_2018).
- L-Glutamine => L-Glutamate. 2 L-Glutamate + NADP+ <=> L-Glutamine + 2-Oxoglutarate + NADPH + H+ (R00114, EC 1.4.1.13). Catalysed by glutamate synthase (NADPH) large chain: gltB; glutamate synthase (NADPH) small chain: gltD.
- CO2 => HCO3-. HCO3- + H+ <=> CO2 + H2O (R10092, EC 4.2.1.1). Catalysed by carbonic anhydrase: AMD1_5070; carbonic anhydrase: dapH (AMD1_3802).
- 2-Nitropropane => Nitrite. Ethylnitronate + Oxygen + Reduced FMN <=> Acetaldehyde + Nitrite + FMN + H2O (R00025, EC 1.13.12.16). Catalysed by nitronate monooxygenase: nmoA (AMD1_4088), AMD1_4956.

Other genes on the map:
- narK (AMD1_2584): putative nitrate/nitrite antiporter NarK1 [K02575]

The pathway described above: Nitrogen metabolism - Aminobacter niigataensis
KEGG pathway anj00910
Class: Metabolism > Energy metabolism

The biological process of the nitrogen cycle is a complex interplay among different microorganisms catalyzing different reactions, where nitrogen is found in various oxidation states ranging from +5 in nitrate to -3 in ammonia. The core nitrogen cycle involves four reduction pathways and two oxidation pathways. Nitrogen fixation is the process of reducing atmospheric molecular nitrogen to ammonia, a biologically useful reduced form incorporated into amino acids and other vital compounds. The ability of fixing atmospheric nitrogen by the nitrogenase enzyme complex is present in restricted prokaryotes (diazotrophs). The other reduction pathways are assimilatory nitrate reduction and dissimilatory nitrate reduction both for conversion to ammonia, and denitrification. Denitrification is a respiration in which nitrate or nitrite is reduced as a terminal electron acceptor under low oxygen or anoxic conditions, producing gaseous nitrogen compounds (N2, NO and N2O) to the atmosphere. The two oxidation pathways are nitrification and anaerobic ammonium oxidation (anammox). Nitrification is the oxidation of ammonia (NH3) with oxygen into nitrite followed by the oxidation of nitrite into nitrate. The first step is performed by ammonia-oxidizing microorganisms (e.g., Nitrosomonas and Nitrosococcus) and the second step by nitrite-oxidizing microorganisms (e.g., Nitrobacter). Anammox is a biochemical process of oxidizing ammonium (NH4+) into dinitrogen gas (N2) using nitrite as an electron acceptor. It occurs in the anammoxosome, a membrane bound compartment inside the cytoplasm, of anammox bacteria (e.g., Planctomycetes).

Modules complete in this genome:
- Assimilatory nitrate reduction, nitrate => ammonia (M00531)
